Purine metabolism in unclassified Prevotella (metagenomic species pangenome msp_0980)
Subsystem of Gut microbiome atlas model msp_0980, a genome-scale metabolic model of unclassified Prevotella (metagenomic species pangenome msp_0980). It holds 69 reactions.
The model file names no subsystems; reactions are grouped by the subsystem or pathway that their identifiers have in BiGG, VMH, KEGG or MetaCyc, so a group may be only a fragment of its pathway.

reaction | equation | compartment | EC | gene rule | PMID
ATP phosphohydrolase (protein-secreting) | H2O + ATP -> ADP + Phosphate + H+ | cytosol | 3.6.1.3, 3.6.1.5, 3.6.1.8, 3.6.1.15, 3.6.3.1, 3.6.3.2, 3.6.3.3, 3.6.3.4, 3.6.3.5, 3.6.3.6, 3.6.3.7, 3.6.3.8, 3.6.3.9, 3.6.3.10, 3.6.3.11, 3.6.3.12, 3.6.3.14, 3.6.3.15, 3.6.3.16, 3.6.3.17, 3.6.3.18, 3.6.3.19, 3.6.3.20, 3.6.3.21, 3.6.3.22, 3.6.3.23, 3.6.3.24, 3.6.3.25, 3.6.3.26, 3.6.3.27, 3.6.3.28, 3.6.3.29, 3.6.3.30, 3.6.3.31, 3.6.3.32, 3.6.3.33, 3.6.3.34, 3.6.3.35, 3.6.3.36, 3.6.3.37, 3.6.3.38, 3.6.3.39, 3.6.3.40, 3.6.3.41, 3.6.3.42, 3.6.3.43, 3.6.3.44, 3.6.3.46, 3.6.3.47, 3.6.3.48, 3.6.3.49, 3.6.3.50, 3.6.3.51, 3.6.3.52, 3.6.3.53, 3.6.4.1, 3.6.4.2, 3.6.4.3, 3.6.4.4, 3.6.4.5, 3.6.4.6, 3.6.4.7, 3.6.4.8, 3.6.4.9, 3.6.4.10, 3.6.4.11, 3.6.1.- | - | -
ATP pyrophosphate-lyase (cyclizing) | ATP -> PPi + cAMP | cytosol | 4.6.1.1 | - | -
ATP:AMP phosphotransferase | ATP + AMP <-> 2 ADP | cytosol | 2.7.4.3 | - | -
AMP phosphoribohydrolase | H2O + AMP <-> ribose-5-phosphate + Adenine | cytosol | 3.2.2.4 | - | -
AMP:pyrophosphate phosphoribosyltransferase | PRPP + Adenine -> PPi + AMP | cytosol | 2.4.2.7, 2.4.2.8 | - | -
Adenine aminohydrolase | H2O + H+ + Adenine -> NH3 + HYXN | cytosol | 3.5.4.2 | - | -
IMP:pyrophosphate phosphoribosyltransferase | PRPP + HYXN -> PPi + IMP | cytosol | 2.4.2.8 | - | -
Inosine 5'-monophosphate phosphohydrolase | H2O + IMP -> Phosphate + H+ + Inosine | cytosol | 3.1.3.5, 3.1.3.5 | - | -
inosine:orthophosphate ribosyltransferase | Phosphate + H+ + Inosine <-> HYXN + Ribose 1-phosphate | cytosol | 2.4.2.1, 2.4.2.15 | - | -
Xanthine:NAD+ oxidoreductase | H2O + NAD + HYXN <-> NADH + H+ + XAN | cytosol | 1.17.1.4, 1.1.1.204 | - | -
xanthine:NAD+ oxidoreductase | H2O + NAD + XAN -> NADH + H+ + Urate | cytosol | 1.17.1.4, 1.1.1.204 | - | -
XMP:pyrophosphate phosphoribosyltransferase | PRPP + XAN -> PPi + XMP | cytosol | 2.4.2.22, 2.4.2.8 | - | -
IMP:NAD+ oxidoreductase | H2O + NAD + IMP <-> NADH + H+ + XMP | cytosol | 1.1.1.205 | - | -
Xanthosine-5'-phosphate:ammonia ligase (AMP-forming) | ATP + NH3 + XMP <-> PPi + AMP + H+ + GMP | cytosol | 6.3.4.1, 6.3.5.2 | - | -
ATP:(d)GMP phosphotransferase | ATP + GMP <-> ADP + GDP | cytosol | 2.7.4.8 | - | -
Guanosine 5'-monophosphate phosphohydrolase | H2O + GMP -> Phosphate + H+ + Guanosine | cytosol | 3.1.3.5, 3.1.3.5 | - | -
guanosine:orthophosphate ribosyltransferase | Phosphate + H+ + Guanosine <-> Guanine + Ribose 1-phosphate | cytosol | 2.4.2.1, 2.4.2.15 | - | -
GMP:pyrophosphate phosphoribosyltransferase | PRPP + Guanine -> PPi + GMP | cytosol | 2.4.2.7, 2.4.2.8, 2.4.2.22 | - | -
Guanine aminohydrolase | H2O + H+ + Guanine -> NH3 + XAN | cytosol | 3.5.4.3 | - | -
Xanthosine:orthophosphate ribosyltransferase | Phosphate + H+ + Xanthosine <-> XAN + Ribose 1-phosphate | cytosol | 2.4.2.1 | - | -
Adenosine:orthophosphate ribosyltransferase | Phosphate + H+ + Adenosine <-> Adenine + Ribose 1-phosphate | cytosol | 2.4.2.1 | - | -
Deoxyadenosine:orthophosphate ribosyltransferase | Phosphate + H+ + Deoxyadenosine <-> Adenine + deoxyribose-1-phosphate | cytosol | 2.4.2.1, 2.4.2.4 | - | -
Deoxyguanosine:orthophosphate ribosyltransferase | Phosphate + H+ + Deoxyguanosine <-> Guanine + deoxyribose-1-phosphate | cytosol | 2.4.2.1, 2.4.2.4 | - | -
Deoxyinosine:orthophosphate ribosyltransferase | Phosphate + H+ + Deoxyinosine <-> HYXN + deoxyribose-1-phosphate | cytosol | 2.4.2.1, 2.4.2.4 | - | -
Xanthosine-5'-phosphate:L-glutamine amido-ligase (AMP-forming) | H2O + ATP + L-Glutamine + XMP -> PPi + AMP + L-Glutamate + H+ + GMP | cytosol | 6.3.5.2 | - | -
Xanthosine 5'-phosphate phosphohydrolase | H2O + XMP -> Phosphate + H+ + Xanthosine | cytosol | 3.1.3.5, 3.1.3.5 | - | -
IMP 1,2-hydrolase (decyclizing) | H2O + IMP <-> FAICAR | cytosol | 3.5.4.10 | - | -
IMP:L-aspartate ligase (GDP-forming) | GTP + L-Aspartate + IMP <-> Phosphate + GDP + 2 H+ + Adenylosuccinate | cytosol | 6.3.4.4 | - | -
N6-(1,2-Dicarboxyethyl)AMP AMP-lyase | Adenylosuccinate <-> AMP + Fumarate | cytosol | 4.3.2.2 | - | -
1-(5'-Phosphoribosyl)-5-amino-4-(N-succinocarboxamide)-imidazole | SAICAR <-> Fumarate + AICAR | cytosol | 4.3.2.2 | - | -
10-Formyltetrahydrofolate:5'-phosphoribosyl-5-amino-4- | 10-Formyltetrahydrofolate + AICAR -> Tetrahydrofolate + FAICAR | cytosol | 2.1.2.3 | - | -
Adenosine 5'-monophosphate phosphohydrolase | H2O + AMP -> Phosphate + H+ + Adenosine | cytosol | 3.1.3.5, 3.1.3.5 | - | -
ATP:adenosine 5'-phosphotransferase | ATP + Adenosine -> ADP + AMP | cytosol | 2.7.1.20, 2.7.1.74 | - | -
P1,P4-Bis(5'-adenosyl) tetraphosphate nucleotidohydrolase | H2O + AppppA -> ATP + AMP | cytosol | 3.6.1.17 | - | -
ATP:nucleoside-diphosphate phosphatransferase | ATP + GDP <-> ADP + GTP | cytosol | 2.7.4.6 | - | -
ATP:nucleoside-diphosphate phosphatransferase | ATP + NDP <-> ADP + NTP | cytosol | 2.7.4.6 | - | -
Guanosine 5'-triphosphate pyrophosphohydrolase | H2O + GTP -> PPi + GMP | cytosol | 3.6.1.8, 3.6.1.19 | - | -
ATP:GTP 3'-pyrophosphotransferase | ATP + GTP -> AMP + Guanosine 5'-triphosphate,3'-diphosphate | cytosol | 2.7.6.5 | - | -
Guanosine 3'-diphosphate 5'-triphosphate 5'-phosphohydrolase | H2O + Guanosine 5'-triphosphate,3'-diphosphate -> Phosphate + H+ + Guanosine 3',5'-bis(diphosphate) | cytosol | 3.6.1.11, 3.6.1.40 | - | -
GTP:pyruvate O2-phosphotransferase | GDP + Phosphoenolpyruvate -> Pyruvate + GTP | cytosol | 2.7.1.40 | - | -
GTP pyrophosphate-lyase (cyclizing) | GTP -> PPi + cGMP | cytosol | 4.6.1.1, 4.6.1.2 | - | -
ATP:nucleoside-diphosphate phosphatransferase | ATP + IDP <-> ADP + ITP | cytosol | 2.7.4.6 | - | -
Inosine 5'-triphosphate pyrophosphohydrolase | H2O + ITP -> PPi + IMP | cytosol | 3.6.1.8, 3.6.1.19 | - | -
ADPribose ribophosphohydrolase | H2O + ADPribose -> AMP + ribose-5-phosphate | cytosol | 3.6.1.13 | - | -
5-Phosphoribosylamine:pyrophosphate phosphoribosyltransferase | H2O + L-Glutamine + PRPP -> PPi + L-Glutamate + 5-Phosphoribosylamine | cytosol | 2.4.2.14 | - | -
5-Phospho-D-ribosylamine:glycine ligase (ADP-forming) | ATP + Glycine + 5-Phosphoribosylamine -> ADP + Phosphate + H+ + GAR | cytosol | 6.3.4.13 | - | -
10-Formyltetrahydrofolate:5'-phosphoribosylglycinamide | 10-Formyltetrahydrofolate + GAR -> H+ + Tetrahydrofolate + N-Formyl-GAR | cytosol | 2.1.2.2 | - | -
5'-Phosphoribosylformylglycinamide:L-glutamine amido-ligase | H2O + ATP + L-Glutamine + N-Formyl-GAR -> ADP + Phosphate + L-Glutamate + H+ + 5'-Phosphoribosylformylglycinamidine | cytosol | 6.3.5.3 | - | -
2-(Formamido)-N1-(5-phosphoribosyl)acetamidine cyclo-ligase | ATP + 5'-Phosphoribosylformylglycinamidine <-> ADP + Phosphate + H+ + AIR | cytosol | 6.3.3.1 | - | -
P1,P4-Bis(5'-nucleosyl)-tetraphosphate nucleotidohydrolase | H2O + GppppG -> GTP + GMP | cytosol | 3.6.1.17 | - | -
P1,P4-Bis(5'-nucleosyl)-tetraphosphate nucleotidohydrolase | H2O + XppppX -> XMP + XTP | cytosol | 3.6.1.17 | - | -
XTP pyrophosphohydrolase | H2O + XTP -> PPi + XMP | cytosol | 3.6.1.19 | - | -
ATP:nucleoside-diphosphate phosphatransferase | ATP + dIDP <-> ADP + dITP | cytosol | 2.7.4.6 | - | -
2'-Deoxyinosine-5'-triphosphate pyrophosphohydrolase | H2O + dITP -> PPi + dIMP | cytosol | 3.6.1.19 | - | -
2',3'-Cyclic AMP 3'-nucleotidohydrolase | H2O + 2',3'-Cyclic AMP -> 3'-AMP | cytosol | 3.1.4.16 | - | -
3'-Adenosine monophosphate phosphohydrolase | H2O + 3'-AMP -> Phosphate + H+ + Adenosine | cytosol | 3.1.3.6 | - | -
1-(5'-Phosphoribosyl)-5-amino-4-imidazolecarboxamide:pyrophosphate | PRPP + 5-Amino-4-imidazolecarboxyamide -> PPi + AICAR | cytosol | 2.4.2.7 | - | -
1-(5-Phosphoribosyl)-5-amino-4-carboxyimidazole:L-aspartate ligase | ATP + L-Aspartate + 5'-Phosphoribosyl-4-carboxy-5-aminoimidazole -> ADP + Phosphate + 2 H+ + SAICAR | cytosol | 6.3.2.6 | - | -
2',3'-Cyclic GMP 3'-nucleotidohydrolase | H2O + 2',3'-Cyclic GMP -> Gp | cytosol | 3.1.4.16 | - | -
Guanosine 3'-phosphate phosphohydrolase | H2O + Gp -> Phosphate + H+ + Guanosine | cytosol | 3.1.3.6 | - | -
5-carboxyamino-1-(5-phospho-D-ribosyl)imidazole carboxymutase | 5'-Phosphoribosyl-4-carboxy-5-aminoimidazole -> H+ + 5-phosphoribosyl-5-carboxyaminoimidazole | cytosol | 5.4.99.18 | - | -
Ribonucleotide reductase: GDP | GDP + trdrd -> H2O + dGDP + trdox | cytosol | 1.17.4.1 | - | -
ATP:nucleoside-diphosphate phosphatransferase | ATP + dGDP <-> ADP + dGTP | cytosol | 2.7.4.6 | - | -
2'-Deoxyguanosine 5'-triphosphate pyrophosphohydrolase | H2O + dGTP -> PPi + dGMP | cytosol | 3.6.1.19 | - | -
2'-Deoxyguanosine 5'-monophosphate phosphohydrolase | H2O + dGMP -> Phosphate + H+ + Deoxyguanosine | cytosol | 3.1.3.5, 3.1.3.5 | - | -
dGTP triphosphohydrolase | H+ + Deoxyguanosine + Triphosphate -> H2O + dGTP | cytosol | 3.1.5.1 | - | -
ATP:(d)GMP phosphotransferase | ATP + dGMP <-> ADP + dGDP | cytosol | 2.7.4.12, 2.7.4.8 | - | -
dATP:pyruvate O2-phosphotransferase | Phosphoenolpyruvate + dGDP -> Pyruvate + dGTP | cytosol | 2.7.1.40 | - | -
Ribonucleotide reductase: GTP | GTP + trdrd -> H2O + dGTP + trdox | cytosol | 1.17.4.2 | - | -